Phenylalanine metabolism in Chlamydomonas reinhardtii
Subsystem of Path2Models BMID000000140487, a genome-scale metabolic model of Chlamydomonas reinhardtii. It holds 9 reactions and 13 genes.
The model assigns no subsystems; reactions are grouped by the KEGG pathway of their KEGG reaction, so a group may be only a fragment of its pathway. Arrows are two-way because the pipeline did not curate directions.

1. L-phenylalanine carboxy-lyase (phenylethylamine-forming) (MNXR4257_i), EC 4.1.1.28, 4.1.1.53
   H(+) + L-phenylalanine <-> CO(2) + phenylethylamine  (intracellular)
   Genes: CHLRE_01g028423v5 [CHLREDRAFT_116869]

2. Phenylpyruvate:oxygen oxidoreductase (hydroxylating,decarboxylating) (MNXR4405_i), EC 1.13.11.27
   CO(2) + (2-hydroxyphenyl)acetate <-> keto-phenylpyruvate + dioxygen  (intracellular)
   Genes: CHLRE_09g399030v5 [CHLREDRAFT_137761] or CHLRE_09g398993v5 [CHLREDRAFT_149028]

3. Phenethylamine:oxygen oxidoreductase (deaminating) (MNXR4149_i), EC 1.4.3.21, 1.4.3.22, 1.4.3.4, 1.4.3.6
   H2O + dioxygen + phenylethylamine <-> NH4(+) + hydrogen peroxide + phenylacetaldehyde  (intracellular)
   Genes: CHLRE_09g402515v5 [CHLREDRAFT_176519] or CHLRE_01g000650v5 [CHLREDRAFT_178662] or CHLRE_10g456650v5 [CHLREDRAFT_187700]

4. L-phenylalanine:NAD+ oxidoreductase (deaminating) (MNXR7121_i), EC 1.4.1.20, 1.4.1.9
   H2O + NAD(+) + L-phenylalanine <-> H(+) + NADH(2-) + NH4(+) + keto-phenylpyruvate  (intracellular)
   Genes: CHLRE_16g672385v5 [CHLREDRAFT_103841] or CHLRE_06g257950v5 [CHLREDRAFT_126943] or CHLRE_09g387726v5 [CHLREDRAFT_174097] or CHLRE_02g097900v5 [CHLREDRAFT_186959]

5. (S)-3-hydroxyacyl-CoA:NAD+ oxidoreductase (MNXR60328_i), EC 1.1.1.157, 1.1.1.35
   H(+) + NADH(2-) + 3-oxoadipyl-CoA(5-) <-> 3-hydroxyadipyl-CoA + NAD(+)  (intracellular)
   Genes: CHLRE_12g534350v5 [CHLREDRAFT_79407]

6. L-Phenylalanine:oxygen oxidoreductase (deaminating) (MNXR10200_i), EC 1.4.3.2
   H2O + dioxygen + L-phenylalanine <-> NH4(+) + keto-phenylpyruvate + hydrogen peroxide  (intracellular)
   Genes: CHLRE_16g672385v5 [CHLREDRAFT_103841] or CHLRE_06g257950v5 [CHLREDRAFT_126943] or CHLRE_09g387726v5 [CHLREDRAFT_174097] or CHLRE_02g097900v5 [CHLREDRAFT_186959]

7. L-Phenylalanine:2-oxoglutarate aminotransferase (MNXR32168_i), EC 2.6.1.1, 2.6.1.24, 2.6.1.42, 2.6.1.5, 2.6.1.57, 2.6.1.58, 2.6.1.60, 2.6.1.7, 2.6.1.9
   2-oxoglutarate + L-phenylalanine <-> keto-phenylpyruvate + L-glutamate  (intracellular)
   Genes: CHLRE_16g672385v5 [CHLREDRAFT_103841] or CHLRE_02g147302v5 [CHLREDRAFT_118364] or CHLRE_06g257950v5 [CHLREDRAFT_126943] or CHLRE_09g387726v5 [CHLREDRAFT_174097] or CHLRE_02g097900v5 [CHLREDRAFT_186959]

8. Phenylpyruvate keto-enol-isomerase (MNXR6704_i), EC 5.3.2.1
   keto-phenylpyruvate <-> keto-phenylpyruvate  (intracellular)
   Genes: CHLRE_17g700100v5 [CHLREDRAFT_170481]

9. L-phenylalanine:pyruvate aminotransferase (MNXR8072_i), EC 2.6.1.58
   pyruvate + L-phenylalanine <-> keto-phenylpyruvate + L-alanine zwitterion  (intracellular)
   Genes: CHLRE_16g672385v5 [CHLREDRAFT_103841] or CHLRE_06g257950v5 [CHLREDRAFT_126943] or CHLRE_09g387726v5 [CHLREDRAFT_174097] or CHLRE_02g097900v5 [CHLREDRAFT_186959]